One subsystem of EMBL GEMs Terrimonas ferruginea DSM 30193, a genome-scale metabolic model of Terrimonas ferruginea DSM 30193: 7 reactions and 6 genes.
The model file names no subsystems; reactions are grouped by the subsystem or pathway that their identifiers have in BiGG, VMH, KEGG or MetaCyc, so a group may be only a fragment of its pathway.

1. Agmatine deaminase, EC 3.5.3.12
   Agmatine + H2O → H+ + Ammonium + N-Carbamoylputrescine  (cytosol)
   Genes: WP_028786899.1

2. N-carbamoylputrescine amidohydrolase
   2 H+ + 2 H2O + N-Carbamoylputrescine → Bicarbonate + Ammonium + Putrescine  (cytosol)
   Genes: WP_028786900.1

3. Allantoinase, EC 3.5.2.5
   Allantoin + H2O → Allantoate + H+  (cytosol)
   Genes: WP_028788035.1 or WP_038008916.1

4. GLYCL 2, EC 2.1.2.10
   CO2 + 5,10-Methylenetetrahydrofolate + Nicotinamide adenine dinucleotide - reduced + Ammonium → Glycine + Nicotinamide adenine dinucleotide + 5,6,7,8-Tetrahydrofolate  (cytosol)
   Genes: WP_028785869.1

5. Carboxylic acid dissociation
   CO2 + H2O ⇌ Carbonic acid  (cytosol)
   Genes: WP_071836958.1

6. Nitrite Reductase (Ubiquinole-8, periplasm)
   3 Ubiquinol-8 [cytosol] + 2 H+ [periplasm] + Nitrite [periplasm] → 3 Ubiquinone-8 [cytosol] + 2 H2O [periplasm] + Ammonium [periplasm]

7. Ureidoglycolate hydrolase, EC 3.5.3.19
   2 H+ + H2O + (-)-Ureidoglycolate → CO2 + Glyoxylate + 2 Ammonium  (cytosol)

Genes: WP_028786899.1, WP_028788035.1, WP_038008916.1, WP_028786900.1, WP_028785869.1, WP_071836958.1

Subsystem: Nitrogen metabolism